Biosynthesis of unsaturated fatty acids - Legionella spiritensis
KEGG pathway lss01040
Organism: Legionella spiritensis (Prokaryotes > Bacteria > other Gammaproteobacteria > Legionella)
Derived from the reference map by orthology, which does not show that the pathway is active here.
Class: Metabolism > Lipid metabolism

## Reactions
  Palmitoyl-CoA => Hexadecanoic acid. Palmitoyl-CoA + H2O <=> CoA + Hexadecanoic acid (R01274, EC 3.1.2.2, 3.1.2.-). Catalysed by acyl-CoA thioesterase I: tesA_2 (NCTC12082_02081), tesA_1 (NCTC12082_00075); acyl-CoA thioesterase: yciA (NCTC12082_01891).
  Stearoyl-CoA => Oleoyl-CoA. Stearoyl-CoA + 2 Ferrocytochrome b5 + Oxygen + 2 H+ <=> Oleoyl-CoA + 2 Ferricytochrome b5 + 2 H2O (R02222, EC 1.14.19.1). Catalysed by stearoyl-CoA desaturase (Delta-9 desaturase): oLE1_1 (NCTC12082_01349), oLE1_2 (NCTC12082_01772), NCTC12082_01070.
  Palmitoyl-CoA => Palmitoleoyl-CoA. Palmitoyl-CoA + 2 Ferrocytochrome b5 + Oxygen + 2 H+ <=> Palmitoleoyl-CoA + 2 Ferricytochrome b5 + 2 H2O (R12173, EC 1.14.19.1). Catalysed by stearoyl-CoA desaturase (Delta-9 desaturase): oLE1_1, oLE1_2, NCTC12082_01070.
